Clusters of the STRING functional association network
Organism: Thermococcus kodakarensis KOD1

Mixed, incl. Peptidase S26B, and Glutamine amidotransferase class-I: TK_RS00915, TK_RS00920, TK_RS08505, TK_RS10210, TK_RS10215, TK_RS10220, TK_RS10225
Mixed, incl. Protein of unknown function DUF1102, and Winged helix DNA-binding domain superfamily: TK_RS08495, TK_RS08500, TK_RS08510, TK_RS08515, TK_RS08520, TK_RS08525
Mixed, incl. Phosphatase activity, and Carbon-nitrogen hydrolase: TK_RS00065, TK_RS00070, TK_RS00075, TK_RS01155, TK_RS01160, TK_RS01165, TK_RS01170, Tk-ptp, TK_RS07435, TK_RS11835, TK_RS12305, TK_RS07810, TK_RS07815, enfR
Mixed, incl. Phosphoesterase MJ0912, and Carbon-nitrogen hydrolase: TK_RS01155, TK_RS01160, TK_RS01165, TK_RS01170, Tk-ptp, TK_RS07435, enfR
Mixed, incl. HD domain, and 50S ribosome-binding GTPase: TK_RS00065, TK_RS00070, TK_RS00075, TK_RS11835, TK_RS12305, TK_RS07810, TK_RS07815
Mixed, incl. Microbody, and AAA domain: TK_RS07080, TK_RS07710, TK_RS07715, TK_RS07725, TK_RS07730
Mixed, incl. AAA domain, and ELP3/YhcC: TK0496, trm5b, TK_RS02465, TK_RS07840, TK_RS07845, TK_RS07850, TK_RS07855
Mostly uncharacterized, incl. CYTH domain, and Prenyltransferase activity: cyaB, TK_RS02515, ubiX, dacZ, TK_RS03265, TK_RS03915, TK_RS03920, mptA, TK_RS03930, TK_RS03935, TK_RS03940, TK_RS03945, top6A, top6B, TK_RS03975, TK_RS03980, TK_RS04575, TK_RS05765, TK_RS05770, uppS, TK_RS05780, TK_RS05790, TK_RS05795, amzA, TK_RS05810, TK_RS06100, dapAL, TK_RS06110
Mixed, incl. CYTH domain, and Prenyltransferase activity: cyaB, TK_RS02515, ubiX, dacZ, mptA, TK_RS04575, TK_RS05765, TK_RS05770, uppS, TK_RS05780, TK_RS05790, TK_RS05795, amzA, TK_RS05810
Mixed, incl. Zinc finger, and Hexapeptide repeat: TK_RS05765, TK_RS05770, uppS, TK_RS05780, TK_RS05790
CYTH domain, and GTP cyclohydrolase activity: cyaB, TK_RS02515, dacZ, mptA
Mixed, incl. DNA unwinding involved in DNA replication, and ATPase, dynein-related, AAA domain: TK_RS03265, TK_RS03915, TK_RS03920, TK_RS03930, TK_RS03935, TK_RS03940, TK_RS03945, top6A, top6B, TK_RS03975, TK_RS03980, TK_RS06100, dapAL, TK_RS06110
Mixed, incl. DNA unwinding involved in DNA replication, and ATPase, dynein-related, AAA domain: TK_RS03930, TK_RS03935, TK_RS03940, TK_RS03945, top6A, top6B
Mixed, incl. Thioredoxin-like superfamily, and Ferritin-like superfamily: TK_RS00530, TK_RS00535, TK_RS00540, TK_RS00545, corA, TK_RS02590, rd, sorA, TK_RS02645, TK_RS03220, TK_RS04030, TK_RS04035, TK0818, msrA, TK_RS04055, TK_RS04095, TK_RS11810, TK_RS04115, TK_RS04120, TK_RS04135, TK_RS04140, arsB, TK_RS04165, TK_RS05170, TK_RS05175, TK_RS05180, TK_RS05185, TK_RS05190, TK_RS05195, TK_RS05200, TK_RS12235, TK1058, dps, TK_RS05215, TK_RS05220, pdo, TK_RS05910, TK_RS05950, TK_RS05955, TK_RS05960, TK_RS05965, TK_RS08345, TK_RS08350, TK_RS08355, TK_RS09095, TK_RS10025, trxB
Mixed, incl. Thioredoxin-like superfamily, and Iron ion binding: TK_RS00530, TK_RS00535, TK_RS00540, TK_RS00545, corA, TK_RS02590, rd, sorA, TK_RS02645, TK_RS03220, TK_RS04030, TK_RS04035, TK0818, msrA, TK_RS04055, TK_RS04095, TK_RS11810, TK_RS04115, TK_RS04120, TK_RS04135, TK_RS04140, arsB, TK_RS04165, TK_RS12235, TK1058, dps, TK_RS05215, TK_RS05220, pdo, TK_RS05910, TK_RS05950, TK_RS05955, TK_RS05960, TK_RS05965, TK_RS08345, TK_RS08350, TK_RS08355, TK_RS09095, TK_RS10025, trxB
Mixed, incl. Thioredoxin-like superfamily, and Iron ion binding: TK_RS02590, rd, sorA, TK_RS02645, TK_RS04030, TK_RS04035, TK0818, msrA, TK_RS04055, TK_RS04095, TK_RS11810, TK_RS04140, arsB, TK_RS04165, TK_RS12235, TK1058, dps, TK_RS05215, TK_RS05220, pdo, TK_RS05910, TK_RS05950, TK_RS05955, TK_RS05960, TK_RS05965, TK_RS10025, trxB
Mixed, incl. Detoxification, and Ferritin-like superfamily: TK_RS02590, rd, sorA, TK_RS02645, TK_RS04030, TK_RS04035, TK0818, msrA, TK_RS04055, TK_RS04095, TK_RS11810, TK_RS04140, TK_RS12235, TK1058, dps, TK_RS05215, TK_RS05220, pdo, TK_RS10025, trxB
Mixed, incl. Detoxification, and Thioredoxin: TK_RS02590, rd, sorA, TK_RS02645, TK_RS04030, TK_RS04095, TK_RS11810, TK_RS04140, pdo, TK_RS10025, trxB
Thioredoxin domain, and Peroxiredoxin, C-terminal: TK_RS02645, TK_RS11810, TK_RS04140, pdo, trxB
Ferric-uptake regulator, and Nucleoid: TK_RS12235, TK1058, dps, TK_RS05215, TK_RS05220
Mixed, incl. Glutaredoxin, and Protein acylation: TK_RS05910, TK_RS05950, TK_RS05955, TK_RS05960, TK_RS05965
Transition metal ion transmembrane transporter activity, and TRASH domain: corA, TK_RS03220, TK_RS04115, TK_RS04120, TK_RS04135, TK_RS09095
Mixed, incl. Redoxin, and Sulfite exporter TauE/SafE: TK_RS05180, TK_RS05185, TK_RS05190, TK_RS05195, TK_RS05200
Mostly uncharacterized, incl. Glycosylation, and Metalloexopeptidase activity: TK_RS00175, TK_RS01575, TK_RS01740, TK_RS01750, TK_RS01755, TK_RS01760, TK_RS02150, TK_RS03210, TK_RS03990, TK_RS03995, TK_RS04010, TK_RS04090, TK_RS05085, TK_RS05090, TK_RS05095, TK_RS05100, TK_RS05105, TK_RS05720, TK_RS05725, sppA, TK_RS05735, TK_RS05835, TK_RS05840, TK_RS06425, TK_RS06450, Tko1797, TK_RS07735, TK_RS07885, TK_RS08590, TK_RS09030, TK_RS09565, TK_RS09570, TK_RS09575, TK_RS09580, TK_RS10600, TK_RS10885, TK_RS10890, TK_RS11215, TK_RS11220, TK_RS11225, TK_RS11275, TK_RS11280, TK_RS11285, TK_RS11295, TK_RS11305
Mostly uncharacterized, incl. Oligosaccharyl transferase activity, and Major Facilitator Superfamily: TK_RS00175, TK_RS01575, TK_RS03210, TK_RS03990, TK_RS03995, TK_RS04010, TK_RS04090, TK_RS05085, TK_RS05090, TK_RS05095, TK_RS05100, TK_RS05105, TK_RS05720, TK_RS05725, sppA, TK_RS05735, TK_RS06425, TK_RS06450, Tko1797, TK_RS07735, TK_RS07885, TK_RS08590, TK_RS09030, TK_RS10600, TK_RS10885, TK_RS10890, TK_RS11275, TK_RS11280, TK_RS11285, TK_RS11295, TK_RS11305
Mostly uncharacterized, incl. Oligosaccharyl transferase activity, and Major Facilitator Superfamily: TK_RS00175, TK_RS01575, TK_RS03210, TK_RS03990, TK_RS03995, TK_RS04010, TK_RS04090, TK_RS05085, TK_RS05090, TK_RS05095, TK_RS05100, TK_RS05105, TK_RS06425, TK_RS06450, Tko1797, TK_RS07735, TK_RS07885, TK_RS08590, TK_RS09030, TK_RS10600, TK_RS11275, TK_RS11280, TK_RS11285, TK_RS11295, TK_RS11305
Mostly uncharacterized, incl. Oligosaccharyl transferase activity, and Ion channel: TK_RS00175, TK_RS03210, TK_RS03990, TK_RS03995, TK_RS04010, TK_RS04090, TK_RS05085, TK_RS05090, TK_RS05095, TK_RS05100, TK_RS05105, TK_RS06425, TK_RS06450, Tko1797, TK_RS07735, TK_RS07885, TK_RS08590, TK_RS09030, TK_RS10600
Mixed, incl. Oligosaccharyl transferase activity, and Ion channel: TK_RS00175, TK_RS03210, TK_RS04010, TK_RS04090, TK_RS06425, TK_RS06450, Tko1797, TK_RS07885, TK_RS08590, TK_RS09030, TK_RS10600
Mixed, incl. Oligosaccharyl transferase activity, and Ion channel: TK_RS00175, TK_RS04010, TK_RS06425, TK_RS06450, TK_RS08590, TK_RS09030
Mixed, incl. JAB domain, prokaryotic, and Glutamine amidotransferase type 2 domain: TK_RS05085, TK_RS05090, TK_RS05095, TK_RS05100, TK_RS05105
Mixed, incl. Anion homeostasis, and Pterin-binding domain: TK_RS01575, TK_RS11275, TK_RS11280, TK_RS11285, TK_RS11295, TK_RS11305
Mixed, incl. ASCH domain, and Acetyltransferase (GNAT) family: TK_RS02150, TK_RS05835, TK_RS05840, TK_RS11215, TK_RS11220, TK_RS11225
Response to virus, and CRISPR-associated protein, Cas5: cas2, TK_RS02200, cas6, csa3, TK_RS02215, cas3, cas8a2, cas5a, TK_RS02235, csa5, cas1, cas4, TK_RS02270, cas5b, cas7i, cas8a1
Response to virus: cas6, TK_RS02215, cas3, cas5a, TK_RS02235
Response to virus: TK_RS02270, cas5b, cas7i, cas8a1, cas6
Mixed, incl. Peptidase S9, prolyl oligopeptidase, catalytic domain, and Peptidase family M20/M25/M40: TK_RS02085, TK_RS03715, TK1271, TK_RS06295, TK_RS06305, TK_RS07295, TK_RS08900, TK_RS08905, TK_RS08910, TK_RS08915, TK_RS08920, TK_RS08925, TK_RS08930, TK_RS09370, TK_RS09375, TK_RS09385, TK_RS09390
Mixed, incl. Peptidase S9, prolyl oligopeptidase, catalytic domain, and Peptidase family M20/M25/M40: TK_RS02085, TK_RS03715, TK_RS07295, TK_RS08900, TK_RS08905, TK_RS08910, TK_RS08915, TK_RS08920, TK_RS08925, TK_RS08930, TK_RS09375
Peptidase family M20/M25/M40, and Oligopeptide transport: TK_RS07295, TK_RS08900, TK_RS08905, TK_RS08910, TK_RS08915
Mixed, incl. Archaeal-type flagellum, and NYN domain: TK_RS00180, TK_RS00185, TK_RS00190, TK_RS00195, flaB1, flaB2, flaB3, flaB4, flaB5, TK_RS00225, TK_RS00230, TK_RS00235, arlG, arlH, flaI, arlJ, TK_RS00260, TK_RS00265, TK_RS00645, TK_RS00755, TK_RS00760, TK_RS02305, TK_RS03195, TK_RS03705, TK_RS03720, TK_RS03730, TK_RS03735, pgk2, cpgS, TK_RS05120, TK_RS05125, TK_RS05130, TK_RS05135, TK_RS05140, TK_RS05885, TK_RS05890, TK_RS05895, TK_RS05900, TK_RS05915, TK_RS05925, TK_RS06960, TK_RS07745, TK_RS09045, TK_RS09050, phr
Mixed, incl. Archaeal-type flagellum, and Cilium: TK_RS00180, TK_RS00185, TK_RS00190, TK_RS00195, flaB1, flaB2, flaB3, flaB4, flaB5, TK_RS00225, TK_RS00230, TK_RS00235, arlG, arlH, flaI, arlJ, TK_RS00260, TK_RS00265, TK_RS00645, TK_RS02305, TK_RS03195, TK_RS05885, TK_RS05890, TK_RS05895, TK_RS05900, TK_RS05915, TK_RS05925, TK_RS06960, TK_RS07745, TK_RS09045, TK_RS09050
